Hypericibacter-adhaerens (paromita98/RECONSTRUCTION-OF-GENOME-SCALE-METABOLIC-MODEL): D-arabinose degradation I
Organism: Hypericibacter adhaerens
3 reactions and 20 genes.

1. glycolaldehyde:NAD+ oxidoreductase (rxn00979_c0), EC 1.2.1.21
   H2O + NAD + Glycolaldehyde ⇌ 2 H+ + NADH + Glycolate  (cytosol)
   Genes: NZ_CP042582_1_1089414_1090823 or NZ_CP042582_1_1991488_1992942 or NZ_CP042582_1_2425901_2427379 or NZ_CP042582_1_2951513_2950020 or NZ_CP042582_1_2965635_2967062 or NZ_CP042582_1_3060313_3058838 or NZ_CP042582_1_3361461_3360064 or NZ_CP042582_1_4032008_4030599 or NZ_CP042582_1_4076537_4075089 or NZ_CP042582_1_5062143_5063585 or NZ_CP042582_1_5118402_5119871 or NZ_CP042582_1_5321976_5320555 or NZ_CP042582_1_5355824_5357293 or NZ_CP042582_1_714560_713142 or NZ_CP042582_1_716219_714801 or NZ_CP042582_1_722173_720722 or NZ_CP042582_1_957143_958567

2. L-Fuculose-1-phosphate lactaldehyde-lyase (rxn01620_c0), EC 4.1.2.17
   L-Fuculose1-phosphate ⇌ Glycerone-phosphate + L-Lactaldehyde  (cytosol)
   Genes: NZ_CP042582_1_1165964_1165323 or NZ_CP042582_1_356734_356123 or NZ_CP042582_1_4609397_4608690

3. (S)-lactaldehyde:NAD+ oxidoreductase (rxn01053_c0), EC 1.2.1.21
   H2O + NAD + L-Lactaldehyde → 2 H+ + NADH + L-Lactate  (cytosol)
   Genes: NZ_CP042582_1_1089414_1090823 or NZ_CP042582_1_1991488_1992942 or NZ_CP042582_1_2425901_2427379 or NZ_CP042582_1_2951513_2950020 or NZ_CP042582_1_2965635_2967062 or NZ_CP042582_1_3060313_3058838 or NZ_CP042582_1_3361461_3360064 or NZ_CP042582_1_4032008_4030599 or NZ_CP042582_1_4076537_4075089 or NZ_CP042582_1_5062143_5063585 or NZ_CP042582_1_5118402_5119871 or NZ_CP042582_1_5321976_5320555 or NZ_CP042582_1_5355824_5357293 or NZ_CP042582_1_714560_713142 or NZ_CP042582_1_716219_714801 or NZ_CP042582_1_722173_720722 or NZ_CP042582_1_957143_958567